MapMan bin: Protein biosynthesis > translation initiation > mRNA loading > eIF-iso4F unwinding complex > component eIF-iso4E
Species: Glycine max
Database: MapMan bin assignment (PLAZA 5.0)
Identifier: 17.4.2.4.1
Parent bin: Protein biosynthesis > translation initiation > mRNA loading > eIF-iso4F unwinding complex

Genes assigned to this bin (2):
- LOC100499799 (eukaryotic translation initiation factor)
- LOC100781892 (eukaryotic translation initiation factor 4E)
